Hydrogen sulfide biosynthesis in Syntrophotalea acetylenica

Class: Sulfur metabolism. Proteins placed by automatic annotation (unreviewed entries).

Sub-pathway: sulfite from sulfate
Step 1 of 3: sulfate adenylyltransferase (EC 2.7.7.4). Genes: cysD (A7E75_12050, A0A1L3GIB1)
  sulfate + ATP + H(+) = adenosine 5'-phosphosulfate + diphosphate [RHEA:18133]
Step 1 of 3: sulfate adenylyltransferase (EC 2.7.7.4); adenylyl-sulfate kinase (EC 2.7.1.25). Genes: cysC (A7E75_12055, A0A1L3GIB6)
  sulfate + ATP + H(+) = adenosine 5'-phosphosulfate + diphosphate [RHEA:18133]
  adenosine 5'-phosphosulfate + ATP = 3'-phosphoadenylyl sulfate + ADP + H(+) [RHEA:24152]
